Fatty acid biosynthesis in Gavia stellata

Class: Lipid metabolism. Proteins placed by automatic annotation (unreviewed entries).

Member: [acyl-carrier-protein] S-malonyltransferase (EC 2.3.1.39). Genes: N328_09751 (A0A093FR51)
  holo-[ACP] + malonyl-CoA = malonyl-[ACP] + CoA [RHEA:41792]
Member: very-long-chain (3R)-3-hydroxyacyl-CoA dehydratase (EC 4.2.1.134). Genes: N328_01907 (A0A093F5K4), N328_08270 (A0A093FB53)
  a very-long-chain (3R)-3-hydroxyacyl-CoA = a very-long-chain (2E)-enoyl-CoA + H2O [RHEA:45812]
  (3R)-hydroxyhexadecanoyl-CoA = (2E)-hexadecenoyl-CoA + H2O [RHEA:39159]
